Protein glycosylation in Streptomyces mangrovi

Class: Protein modification. Proteins placed by automatic annotation (unreviewed entries).

Other members. Genes: SAMN05192584_101133 (A0A1I3TWS4)
